Organism: Hapsidospora chrysogenum ATCC 11550. Proteins placed by automatic annotation (unreviewed entries).

Sub-pathway: L-tryptophan from chorismate
Step 4 of 5: indole-3-glycerol-phosphate synthase (EC 4.1.1.48); phosphoribosylanthranilate isomerase (EC 5.3.1.24); anthranilate synthase (EC 4.1.3.27). Genes: ACRE_072230 (A0A086SY64)
  1-(2-carboxyphenylamino)-1-deoxy-D-ribulose 5-phosphate + H(+) = (1S,2R)-1-C-(indol-3-yl)glycerol 3-phosphate + CO2 + H2O [RHEA:23476]
  N-(5-phospho-beta-D-ribosyl)anthranilate = 1-(2-carboxyphenylamino)-1-deoxy-D-ribulose 5-phosphate [RHEA:21540]
  chorismate + L-glutamine = anthranilate + pyruvate + L-glutamate + H(+) [RHEA:21732]
Step 5 of 5: tryptophan synthase (EC 4.2.1.20). Genes: ACRE_048880 (A0A086T4N2)
  (1S,2R)-1-C-(indol-3-yl)glycerol 3-phosphate + L-serine = D-glyceraldehyde 3-phosphate + L-tryptophan + H2O [RHEA:10532]

Not placed at a step:
Other members. Genes: ACRE_004830 (A0A086TGX0)

Pathway: L-tryptophan biosynthesis (amino-acid biosynthesis) in Hapsidospora chrysogenum ATCC 11550.
